MapMan bin: RNA processing > RNA 3'-end processing > mRNA polyadenylation > Cleavage Stimulatory Factor (CstF) complex > component CstF50
Species: Oropetium thomaeum
Database: MapMan bin assignment (PLAZA 5.0)
Identifier: 16.3.1.3.3
Parent bin: RNA processing > RNA 3'-end processing > mRNA polyadenylation > Cleavage Stimulatory Factor (CstF) complex

Genes assigned to this bin (1):
- Ot_Chr4_gn35427
